Alginate biosynthesis in Rugosimonospora africana

Class: Glycan biosynthesis. Proteins placed by automatic annotation (unreviewed entries).

Other members. Genes: Raf01_29120 (A0A8J3VQ39)
